RNA processing > RNA surveillance
Chara braunii, MapMan bin assignment (PLAZA 5.0)

Identifier: 16.4
Parent bin: RNA processing
Child terms with annotated genes: RNA processing > RNA surveillance > exosome complex (22); RNA processing > RNA surveillance > mRNA deadenylation-dependent decay (13); RNA processing > RNA surveillance > non-canonical RNA decapping and decay (1)

RNA processing > RNA surveillance > exosome complex (22):
CBR_g16978, CBR_g18950, CBR_g19347, CBR_g19447, CBR_g19459, CBR_g20981, CBR_g21963, CBR_g262, CBR_g26279, CBR_g31324, CBR_g31328, CBR_g3864, CBR_g39322, CBR_g39468, CBR_g4182, CBR_g46394, CBR_g46718, CBR_g54314, CBR_g61059, CBR_g8252, CBR_g8569, CBR_g955

RNA processing > RNA surveillance > mRNA deadenylation-dependent decay (13):
CBR_g12941, CBR_g17178, CBR_g19774, CBR_g23054, CBR_g32389, CBR_g37673, CBR_g38931, CBR_g3977, CBR_g39890, CBR_g40192, CBR_g4447, CBR_g48381, CBR_g48494

RNA processing > RNA surveillance > non-canonical RNA decapping and decay (1):
CBR_g48842
